Organism: Penicilliopsis zonata CBS 506.65. Proteins placed by automatic annotation (unreviewed entries).

Member: sulfate adenylyltransferase (EC 2.7.7.4); adenylyl-sulfate kinase (EC 2.7.1.25). Genes: MET3 (ASPZODRAFT_136304, A0A1L9S8F4)
  sulfate + ATP + H(+) = adenosine 5'-phosphosulfate + diphosphate [RHEA:18133]
  adenosine 5'-phosphosulfate + ATP = 3'-phosphoadenylyl sulfate + ADP + H(+) [RHEA:24152]

Pathway: sulfate assimilation (sulfur metabolism) in Penicilliopsis zonata CBS 506.65.
